Organism: Halobacteroides halobius DSM 5150. Proteins placed by automatic annotation (unreviewed entries).

Sub-pathway: UDP-alpha-D-glucuronate from UDP-alpha-D-glucose
Step 1 of 1: UDP-glucose 6-dehydrogenase (EC 1.1.1.22). Genes: Halha_2367 (L0KB48)
  UDP-alpha-D-glucose + 2 NAD(+) + H2O = UDP-alpha-D-glucuronate + 2 NADH + 3 H(+) [RHEA:23596]

Pathway: UDP-alpha-D-glucuronate biosynthesis (nucleotide-sugar biosynthesis) in Halobacteroides halobius DSM 5150.
